Carbohydrate-active enzymes of one genome, by CAZy family (locus or protein name [GenBank protein]).
Glycoside Hydrolases (GH) in 13 proteins; GlycosylTransferases (GT) in 18 proteins; Carbohydrate Esterases (CE) in 2 proteins; Carbohydrate-Binding Modules (CBM) in 3 proteins

GH1 (2): K9E69_00300 [UAS21414.1]; K9E69_03130 (LacG) [UAS20958.1]
GH4 (1): K9E69_11790 [UAS20386.1]
GH13 (2): K9E69_11470 (TreC) [UAS20340.1]; K9E69_00485 [UAS21415.1]
GH20 (1): K9E69_00705 [UAS20575.1]
GH32 (1): K9E69_03940 [UAS21075.1]
GH35 (1): K9E69_00600 [UAS20557.1]
GH73 (3): K9E69_02590 [UAS20869.1]; K9E69_01390 [UAS20681.1]; K9E69_05020 [UAS21228.1]
GH101 (1): K9E69_00575 [UAS20554.1]
GHnc (1): K9E69_01610 [UAS20719.1]
GT2 (4): K9E69_00725 (PgaC) [UAS20578.1]; K9E69_08620 [UAS19914.1]; K9E69_01445 [UAS20690.1]; K9E69_09895 [UAS20114.1]
GT4 (6): K9E69_06590 (BshA) [UAS19581.1]; K9E69_08590 [UAS19908.1]; K9E69_02175 [UAS20804.1]; K9E69_09740 (GtfA) [UAS20089.1]; K9E69_00925 (GtfA) [UAS20610.1]; K9E69_08605 [UAS19911.1]
GT8 (1): K9E69_09735 (GtfB) [UAS20088.1]
GT26 (1): K9E69_10255 [UAS20170.1]
GT28 (2): K9E69_06750 [UAS19611.1]; K9E69_08820 [UAS19942.1]
GT51 (1): K9E69_04370 (SgtB) [UAS21145.1]
GT119 (2): K9E69_03710 [UAS21043.1]; K9E69_08215 [UAS19846.1]
GTnc (1): K9E69_09940 [UAS20119.1]
CE4 (1): K9E69_00715 (IcaB) [UAS20576.1]
CE9 (1): K9E69_00625 (NagA) [UAS20562.1]
CBM50 (1): K9E69_06490 (EbpS) [UAS19564.1]
CBM50+CBM50 (1): K9E69_10105 [UAS20146.1]
CBM50+CBM50+CBM50 (1): K9E69_11675 [UAS20371.1]

This is Staphylococcus pseudintermedius HSP154.